One subsystem of AGORA2 Lachnospiraceae nov ERR1022481, a genome-scale metabolic model of Lachnospiraceae nov ERR1022481, version 2.01: 7 reactions and 6 genes.
Reactions are grouped by the subsystem they have in other AGORA2 strains.

reaction | equation | compartment | EC | gene rule | PMID
acyl-carrier protein synthase | apoprotein + CoA => acyl carrier protein + H+ + adenosine 3,5-bismonophosphate(4-) | cytoplasm | 2.7.8.7 | - | -
2 dehydropantoate 2 reductase | 2-Dehydropantoate + H+ + NADPH <=> NADP+ + (R)-Pantoate | cytoplasm | 1.1.1.169 | ERR1022481.contigs.RAST.CDS.3157 or ERR1022481.contigs.RAST.CDS.1480 or ERR1022481.contigs.RAST.CDS.2871 | -
Pantothenate Kinase | ATP + (R)-Pantothenate => D-4-Phosphopantothenate + ADP + H+ | cytoplasm | 2.7.1.33 | ERR1022481.contigs.RAST.CDS.2485 | -
Phosphopantothenate-Cysteine Ligase | D-4-Phosphopantothenate + ATP + L-cysteine => N-((R)-4-Phosphopantothenoyl)-L-cysteine + AMP + H+ + Diphosphate | cytoplasm | 6.3.2.-, 6.3.2.5 | - | -
Phosphopantothenoylcysteine Decarboxylase | N-((R)-4-Phosphopantothenoyl)-L-cysteine + H+ => CO2 + Pantetheine 4-phosphate | cytoplasm | 4.1.1.36 | - | -
Phosphopantetheine Adenylyltransferase (Ec 2.7.7.3) | ATP + H+ + Pantetheine 4-phosphate => Dephospho-CoA + Diphosphate | cytoplasm | - | ERR1022481.contigs.RAST.CDS.3265 | -
Dephospho Coenzyme A Kinase | ATP + Dephospho-CoA => ADP + CoA + H+ | cytoplasm | 2.7.1.24 | ERR1022481.contigs.RAST.CDS.1089 | -

Genes: ERR1022481.contigs.RAST.CDS.1089, ERR1022481.contigs.RAST.CDS.3157, ERR1022481.contigs.RAST.CDS.1480, ERR1022481.contigs.RAST.CDS.2871, ERR1022481.contigs.RAST.CDS.2485, ERR1022481.contigs.RAST.CDS.3265

Subsystem: CoA synthesis